A KEGG organism pathway
Organism: Oceanidesulfovibrio marinus (Prokaryotes > Bacteria > Thermodesulfobacteriota > Oceanidesulfovibrio)
Genes are placed on KEGG's reference pathway by orthology. The organism may not use every step.

[Reaction sequence 1 (genes listed for only part of it)]
(1) GTP => Formamidopyrimidine nucleoside triphosphate. GTP + H2O <=> Formamidopyrimidine nucleoside triphosphate (R00428, EC 3.5.4.16). Catalysed by GTP cyclohydrolase IB: E8L03_17420.
(2) Formamidopyrimidine nucleoside triphosphate => 2,5-Diaminopyrimidine nucleoside triphosphate. Formamidopyrimidine nucleoside triphosphate + H2O <=> 2,5-Diaminopyrimidine nucleoside triphosphate + Formate (R05046, EC 3.5.4.16). Catalysed by GTP cyclohydrolase IB: E8L03_17420.
(3) 2,5-Diaminopyrimidine nucleoside triphosphate <=> 2,5-Diamino-6-(5'-triphosphoryl-3',4'-trihydroxy-2'-oxopentyl)-amino-4-oxopyrimidine (R05048, EC 3.5.4.16). Catalysed by GTP cyclohydrolase IB: E8L03_17420.
(4) 2,5-Diamino-6-(5'-triphosphoryl-3',4'-trihydroxy-2'-oxopentyl)-amino-4-oxopyrimidine => 7,8-Dihydroneopterin 3'-triphosphate. 7,8-Dihydroneopterin 3'-triphosphate + H2O <=> 2,5-Diamino-6-(5'-triphosphoryl-3',4'-trihydroxy-2'-oxopentyl)-amino-4-oxopyrimidine (R04639, EC 3.5.4.16). Catalysed by GTP cyclohydrolase IB: E8L03_17420.
(5) 7,8-Dihydroneopterin 3'-triphosphate => Dihydroneopterin phosphate. Reaction R04638. No gene is listed for this step.
(6) Dihydroneopterin phosphate => 7,8-Dihydroneopterin. Reaction R04621. No gene is listed for this step.
  Alternative to steps 5-6: 7,8-Dihydroneopterin 3'-triphosphate => 7,8-Dihydroneopterin. 7,8-Dihydroneopterin 3'-triphosphate + 3 H2O <=> 7,8-Dihydroneopterin + 3 Orthophosphate (R04620, EC 3.1.3.1). Catalysed by alkaline phosphatase: E8L03_06100.
(7) 7,8-Dihydroneopterin => 6-(Hydroxymethyl)-7,8-dihydropterin. Reaction R03504. No gene is listed for this step.
(8) 6-(Hydroxymethyl)-7,8-dihydropterin => 6-Hydroxymethyl-7,8-dihydropterin diphosphate. ATP + 6-(Hydroxymethyl)-7,8-dihydropterin <=> AMP + 6-Hydroxymethyl-7,8-dihydropterin diphosphate (R03503, EC 2.7.6.3). Catalysed by 2-amino-4-hydroxy-6-hydroxymethyldihydropteridine diphosphokinase: folK (E8L03_03820).
(9) From the product of step 7: 6-(Hydroxymethyl)-7,8-dihydropterin => Dihydropteroate. 6-(Hydroxymethyl)-7,8-dihydropterin + 4-Aminobenzoate <=> Dihydropteroate + H2O (R03066, EC 2.5.1.15). Catalysed by dihydropteroate synthase: folP (E8L03_06295).
(10) From the product of step 8: 6-Hydroxymethyl-7,8-dihydropterin diphosphate => Dihydropteroate. 6-Hydroxymethyl-7,8-dihydropterin diphosphate + 4-Aminobenzoate <=> Diphosphate + Dihydropteroate (R03067, EC 2.5.1.15). Catalysed by dihydropteroate synthase: folP.
(11) Dihydropteroate => Dihydrofolate. ATP + Dihydropteroate + L-Glutamate <=> ADP + Orthophosphate + Dihydrofolate (R02237, EC 6.3.2.12, 6.3.2.17). Catalysed by dihydrofolate synthase / folylpolyglutamate synthase: E8L03_10855.
(12) Dihydrofolate <=> Tetrahydrofolate. Reaction R00936 or R00939. No gene is listed for this step.

[Reaction sequence 2 (genes listed for only part of it)]
(1) GTP => (8S)-3',8-Cyclo-7,8-dihydroguanosine 5'-triphosphate. GTP + S-Adenosyl-L-methionine + Reduced acceptor <=> (8S)-3',8-Cyclo-7,8-dihydroguanosine 5'-triphosphate + 5'-Deoxyadenosine + L-Methionine + Acceptor (R09394, EC 4.1.99.22). Catalysed by GTP 3',8-cyclase: E8L03_03290, moaA (E8L03_11315).
(2) (8S)-3',8-Cyclo-7,8-dihydroguanosine 5'-triphosphate => Precursor Z. (8S)-3',8-Cyclo-7,8-dihydroguanosine 5'-triphosphate + H2O <=> Precursor Z + Diphosphate (R11372, EC 4.6.1.17). Catalysed by cyclic pyranopterin monophosphate synthase: moaC (E8L03_16280).
(3) Precursor Z => Molybdopterin. Precursor Z + 2 Thiocarboxy-[sulfur-carrier protein] <=> Molybdopterin + 2 Sulfur-carrier protein (R09395, EC 2.8.1.12). Catalysed by molybdopterin synthase catalytic subunit: E8L03_06455.
(4) Molybdopterin => Adenylated molybdopterin. Reaction R09726. No gene is listed for this step.
(5) Adenylated molybdopterin => Molybdoenzyme molybdenum cofactor. Adenylated molybdopterin + Molybdate <=> Molybdoenzyme molybdenum cofactor + AMP + H2O (R09735, EC 2.10.1.1). Catalysed by molybdopterin molybdotransferase: E8L03_06910, E8L03_13745.

[Further reactions]
  GTP => 2,5-Diamino-6-(5-phospho-D-ribosylamino)pyrimidin-4(3H)-one. GTP + 4 H2O <=> Formate + 2,5-Diamino-6-(5-phospho-D-ribosylamino)pyrimidin-4(3H)-one + 2 Orthophosphate (R00425, EC 3.5.4.25). Catalysed by 3,4-dihydroxy 2-butanone 4-phosphate synthase / GTP cyclohydrolase II: E8L03_06640.
  7,8-Dihydroneopterin 3'-triphosphate => 6-Carboxy-5,6,7,8-tetrahydropterin. 7,8-Dihydroneopterin 3'-triphosphate + H2O <=> 6-Carboxy-5,6,7,8-tetrahydropterin + Acetaldehyde + Triphosphate (R09959, EC 4.1.2.50). Catalysed by 6-pyruvoyltetrahydropterin/6-carboxytetrahydropterin synthase: queD (E8L03_07785).
  7,8-Dihydroneopterin 3'-triphosphate => 6-Pyruvoyltetrahydropterin. 7,8-Dihydroneopterin 3'-triphosphate <=> 6-Pyruvoyltetrahydropterin + Triphosphate (R04286, EC 4.2.3.12). Catalysed by 6-pyruvoyltetrahydropterin/6-carboxytetrahydropterin synthase: queD.
  4-(beta-D-Ribofuranosyl)aniline 5'-phosphate + 6-Hydroxymethyl-7,8-dihydropterin diphosphate => N-[(7,8-Dihydropterin-6-yl)methyl]-4-(beta-D-ribofuranosyl)aniline 5'-phosphate. 6-Hydroxymethyl-7,8-dihydropterin diphosphate + 4-(beta-D-Ribofuranosyl)aniline 5'-phosphate <=> N-[(7,8-Dihydropterin-6-yl)methyl]-4-(beta-D-ribofuranosyl)aniline 5'-phosphate + Diphosphate (R10339, EC 2.5.1.105). Catalysed by 7,8-dihydropterin-6-yl-methyl-4-(beta-D-ribofuranosyl)aminobenzene 5'-phosphate synthase: E8L03_04355.
  Tetrahydrofolate <=> THF-L-glutamate. ATP + Tetrahydrofolate + L-Glutamate <=> ADP + Orthophosphate + THF-L-glutamate (R00942, EC 6.3.2.17). Catalysed by dihydrofolate synthase / folylpolyglutamate synthase: E8L03_10855.
  Molybdoenzyme molybdenum cofactor => Guanylyl molybdenum cofactor. Molybdoenzyme molybdenum cofactor + GTP <=> Guanylyl molybdenum cofactor + Diphosphate (R11581, EC 2.7.7.77). Catalysed by molybdenum cofactor guanylyltransferase: E8L03_11310.
  Molybdoenzyme molybdenum cofactor => Cytidylyl molybdenum cofactor. Molybdoenzyme molybdenum cofactor + CTP <=> Cytidylyl molybdenum cofactor + Diphosphate (R11582, EC 2.7.7.76). Catalysed by molybdenum cofactor cytidylyltransferase: E8L03_19760.
  5,6,7,8-Tetrahydromethanopterin => Tetrahydrosarcinapterin. ATP + 5,6,7,8-Tetrahydromethanopterin + L-Glutamate <=> ADP + Orthophosphate + Tetrahydrosarcinapterin (R09594, EC 6.3.2.33). Catalysed by tetrahydromethanopterin:alpha-L-glutamate ligase: E8L03_06215.
  THF-polyglutamate <=> THF-polyglutamate. ATP + THF-polyglutamate(n) + L-Glutamate <=> ADP + Orthophosphate + THF-polyglutamate(n+1) (R04241, EC 6.3.2.17). Catalysed by dihydrofolate synthase / folylpolyglutamate synthase: E8L03_10855.

This pathway is Folate biosynthesis - Oceanidesulfovibrio marinus.
KEGG pathway dms00790
Class: Metabolism > Metabolism of cofactors and vitamins
